# Enzyme classification

Organism: Acer truncatum
Source: MapMan bin assignment (PLAZA 5.0)

Enzyme classification > EC_1 oxidoreductases (421):
Atru.BG.26.p, Atru.BG.77.p, Atru.chr1.100, Atru.chr1.1202, Atru.chr1.1295, Atru.chr1.1299, Atru.chr1.1346, Atru.chr1.1573, Atru.chr1.1713, Atru.chr1.1868, Atru.chr1.1916, Atru.chr1.1917, Atru.chr1.2710, Atru.chr1.2713, Atru.chr1.2733, Atru.chr1.2829_Atru.chr1.2830, Atru.chr1.2863, Atru.chr1.3198, Atru.chr1.3199, Atru.chr1.3202, Atru.chr1.3205, Atru.chr1.3217, Atru.chr1.3218, Atru.chr1.3517, Atru.chr1.3582,
Atru.chr1.4001, Atru.chr1.4020, Atru.chr1.4092, Atru.chr1.4094, Atru.chr1.4134, Atru.chr1.4135, Atru.chr1.436, Atru.chr1.439, Atru.chr1.598, Atru.chr1.599, Atru.chr1.600, Atru.chr1.602, Atru.chr1.706, Atru.chr1.711, Atru.chr1.759, Atru.chr1.8, Atru.chr1.846, Atru.chr1.881, Atru.chr1.911, Atru.chr1.932, Atru.chr1.934, Atru.chr1.935, Atru.chr1.936, Atru.chr10.1186, Atru.chr10.1429,
Atru.chr10.1437, Atru.chr10.1442, Atru.chr10.1445, Atru.chr10.1984, Atru.chr10.1985, Atru.chr10.2146, Atru.chr10.2175, Atru.chr10.2188, Atru.chr10.2189, Atru.chr10.2249, Atru.chr10.2292, Atru.chr10.2297, Atru.chr10.2299_Atru.chr10.2300_Atru.chr10.2298, Atru.chr10.2306, Atru.chr10.2315, Atru.chr10.2359, Atru.chr10.2360, Atru.chr10.2361, Atru.chr10.2366, Atru.chr10.424, Atru.chr10.455_Atru.chr10.456, Atru.chr10.560, Atru.chr10.706, Atru.chr10.711, Atru.chr10.715,
Atru.chr10.717, Atru.chr10.723, Atru.chr10.731, Atru.chr10.748, Atru.chr10.749, Atru.chr10.755, Atru.chr10.756, Atru.chr10.758, Atru.chr10.759, Atru.chr10.764, Atru.chr10.767, Atru.chr10.837, Atru.chr10.838, Atru.chr10.849, Atru.chr11.1185, Atru.chr11.1186, Atru.chr11.1212, Atru.chr11.1389, Atru.chr11.151, Atru.chr11.1539, Atru.chr11.1579, Atru.chr11.1597, Atru.chr11.1938, Atru.chr11.2111, Atru.chr11.2124,
Atru.chr11.2139, Atru.chr11.2140, Atru.chr11.2169, Atru.chr11.2177, Atru.chr11.2278, Atru.chr11.2317, Atru.chr11.2432, Atru.chr11.2474, Atru.chr11.2634, Atru.chr11.396, Atru.chr11.467, Atru.chr11.657, Atru.chr11.828, Atru.chr11.832, Atru.chr11.893, Atru.chr11.895, Atru.chr11.956, Atru.chr11.964, Atru.chr11.965, Atru.chr11.968, Atru.chr11.987, Atru.chr12.1018, Atru.chr12.111, Atru.chr12.1147, Atru.chr12.1629,
Atru.chr12.1733, Atru.chr12.1736, Atru.chr12.1737, Atru.chr12.1740, Atru.chr12.178, Atru.chr12.180, Atru.chr12.1827, Atru.chr12.1828, Atru.chr12.1832, Atru.chr12.1836, Atru.chr12.2005, Atru.chr12.2044, Atru.chr12.209, Atru.chr12.226, Atru.chr12.2287, Atru.chr12.2289, Atru.chr12.365, Atru.chr12.382, Atru.chr12.409, Atru.chr12.45, Atru.chr12.702, Atru.chr12.712, Atru.chr12.888, Atru.chr13.1058, Atru.chr13.1097,
Atru.chr13.1232, Atru.chr13.1398, Atru.chr13.148, Atru.chr13.1505, Atru.chr13.179, Atru.chr13.1901, Atru.chr13.1902, Atru.chr13.1920_Atru.chr13.1922, Atru.chr13.1931, Atru.chr13.1932, Atru.chr13.1934, Atru.chr13.1939, Atru.chr13.1977, Atru.chr13.2194, Atru.chr13.2292, Atru.chr13.2309, Atru.chr13.2313, Atru.chr13.2314, Atru.chr13.242, Atru.chr13.2631, Atru.chr13.281, Atru.chr13.509, Atru.chr13.518, Atru.chr13.524, Atru.chr13.601,
Atru.chr13.62, Atru.chr13.653, Atru.chr13.774, Atru.chr13.777, Atru.chr13.778, Atru.chr13.779, Atru.chr13.780, Atru.chr13.787, Atru.chr13.788, Atru.chr13.789, Atru.chr2.1101, Atru.chr2.169, Atru.chr2.1865, Atru.chr2.1871, Atru.chr2.1888, Atru.chr2.1889, Atru.chr2.1931, Atru.chr2.2002, Atru.chr2.2134, Atru.chr2.2451, Atru.chr2.2455, Atru.chr2.2457, Atru.chr2.2874, Atru.chr2.290, Atru.chr2.2951,
Atru.chr2.3215, Atru.chr2.3375, Atru.chr2.3376, Atru.chr2.340, Atru.chr2.3426, Atru.chr2.3428, Atru.chr2.3437, Atru.chr2.3443, Atru.chr2.3652, Atru.chr2.3659, Atru.chr2.3660, Atru.chr2.389, Atru.chr2.434_Atru.chr2.435, Atru.chr2.436, Atru.chr2.591, Atru.chr2.593, Atru.chr2.594, Atru.chr2.830, Atru.chr2.871, Atru.chr3.1184, Atru.chr3.1202, Atru.chr3.1204, Atru.chr3.122, Atru.chr3.123, Atru.chr3.140_Atru.chr3.141,
Atru.chr3.1418, Atru.chr3.1422, Atru.chr3.1431, Atru.chr3.1911, Atru.chr3.1915, Atru.chr3.2640, Atru.chr3.269, Atru.chr3.270, Atru.chr3.273, Atru.chr3.2738, Atru.chr3.2799, Atru.chr3.2801, Atru.chr3.2887, Atru.chr3.2954, Atru.chr3.2995, Atru.chr3.3768, Atru.chr3.3771, Atru.chr3.4090, Atru.chr3.4111, Atru.chr3.4113, Atru.chr3.4114, Atru.chr3.4120, Atru.chr3.4190, Atru.chr3.437, Atru.chr3.438,
Atru.chr3.457, Atru.chr3.458, Atru.chr3.460, Atru.chr3.602, Atru.chr3.700, Atru.chr3.752, Atru.chr3.800, Atru.chr4.1094, Atru.chr4.1099, Atru.chr4.1458, Atru.chr4.1789, Atru.chr4.1943, Atru.chr4.2096, Atru.chr4.2126, Atru.chr4.2129, Atru.chr4.2130, Atru.chr4.2337, Atru.chr4.2338, Atru.chr4.2340, Atru.chr4.2341, Atru.chr4.2342, Atru.chr4.2351, Atru.chr4.2352, Atru.chr4.2353, Atru.chr4.237,
Atru.chr4.238, Atru.chr4.2499, Atru.chr4.2689, Atru.chr4.2825_Atru.chr4.2826, Atru.chr4.293, Atru.chr4.296, Atru.chr4.304, Atru.chr4.501, Atru.chr4.502, Atru.chr4.592, Atru.chr4.611, Atru.chr4.687, Atru.chr4.877, Atru.chr4.970, Atru.chr5.1193, Atru.chr5.1609, Atru.chr5.1611, Atru.chr5.1652, Atru.chr5.2326, Atru.chr5.2327, Atru.chr5.2733, Atru.chr5.2843, Atru.chr5.2845, Atru.chr5.2846, Atru.chr5.3040,
Atru.chr5.3042, Atru.chr5.3120, Atru.chr5.334, Atru.chr5.335, Atru.chr5.337, Atru.chr5.340, Atru.chr5.343, Atru.chr5.344, Atru.chr5.345, Atru.chr5.3483, Atru.chr5.351, Atru.chr5.352, Atru.chr5.353, Atru.chr5.354, Atru.chr5.490, Atru.chr5.702, Atru.chr5.738, Atru.chr5.846, Atru.chr5.847, Atru.chr5.88, Atru.chr5.939, Atru.chr6.1437, Atru.chr6.1544, Atru.chr6.1546, Atru.chr6.1582,
Atru.chr6.1939, Atru.chr6.2255, Atru.chr6.2295, Atru.chr6.2347, Atru.chr6.2447, Atru.chr6.2455, Atru.chr6.2521, Atru.chr6.2738, Atru.chr6.3206, Atru.chr6.3376, Atru.chr6.3446, Atru.chr6.3535, Atru.chr7.1101, Atru.chr7.1199, Atru.chr7.1449, Atru.chr7.1690, Atru.chr7.1696, Atru.chr7.1730, Atru.chr7.1982_Atru.chr7.1983, Atru.chr7.1998, Atru.chr7.1999, Atru.chr7.2342, Atru.chr7.962, Atru.chr8.1037, Atru.chr8.124,
Atru.chr8.1461, Atru.chr8.1464, Atru.chr8.1711, Atru.chr8.174, Atru.chr8.1997, Atru.chr8.2012, Atru.chr8.2036, Atru.chr8.2037, Atru.chr8.2038, Atru.chr8.2039, Atru.chr8.2040, Atru.chr8.2042, Atru.chr8.2117, Atru.chr8.2159, Atru.chr8.2204, Atru.chr8.2252, Atru.chr8.2608, Atru.chr8.2618, Atru.chr8.2619, Atru.chr8.577, Atru.chr8.586, Atru.chr8.682, Atru.chr8.894, Atru.chr9.1082, Atru.chr9.1085,
Atru.chr9.1385, Atru.chr9.1406, Atru.chr9.1407, Atru.chr9.1408, Atru.chr9.1413, Atru.chr9.1442, Atru.chr9.1485, Atru.chr9.1489, Atru.chr9.1498, Atru.chr9.1550, Atru.chr9.1630, Atru.chr9.1631, Atru.chr9.1674, Atru.chr9.1786, Atru.chr9.1819, Atru.chr9.1820, Atru.chr9.1821, Atru.chr9.1881, Atru.chr9.2047, Atru.chr9.2139, Atru.chr9.2140, Atru.chr9.2182, Atru.chr9.2264, Atru.chr9.2265, Atru.chr9.2331,
Atru.chr9.2558, Atru.chr9.2599, Atru.chr9.26, Atru.chr9.2602, Atru.chr9.2603, Atru.chr9.2616, Atru.chr9.2617, Atru.chr9.2619, Atru.chr9.2620, Atru.chr9.2621, Atru.chr9.2626, Atru.chr9.2627, Atru.chr9.2628, Atru.chr9.2629, Atru.chr9.2631, Atru.chr9.508, Atru.chr9.530, Atru.chr9.980, Atru.chr9.981, Atru.ctg1152.4, Atru.ctg1436.2

Enzyme classification > EC_2 transferases (494):
Atru.chr5.1211, Atru.chr11.628, Atru.chr4.1393, Atru.chr3.3482, Atru.chr4.1447, Atru.chr11.2, Atru.chr8.1359, Atru.chr2.713, Atru.chr1.2000, Atru.chr1.3590, Atru.chr3.1223, Atru.chr2.3692, Atru.chr1.495, Atru.chr1.319, Atru.chr7.2231, Atru.chr6.49, Atru.chr8.2467, Atru.chr13.533, Atru.chr4.1121, Atru.chr3.2797, Atru.chr8.2550, Atru.chr5.2669, Atru.chr2.2606, Atru.chr2.3520, Atru.chr10.2128,
Atru.chr5.515, Atru.chr13.1157_Atru.chr13.1155, Atru.chr6.1588, Atru.chr3.3631, Atru.chr8.513, Atru.chr3.520, Atru.chr9.2025, Atru.chr8.969, Atru.chr9.1839, Atru.chr13.416, Atru.chr3.3359, Atru.chr2.3522, Atru.chr12.275, Atru.chr10.146, Atru.chr7.709, Atru.chr13.1574, Atru.chr6.3099, Atru.chr4.2788, Atru.chr7.522, Atru.chr6.1113, Atru.chr3.846, Atru.chr9.417, Atru.chr4.2426, Atru.chr10.2130, Atru.chr3.370,
Atru.chr2.1451, Atru.chr3.2454, Atru.chr10.251, Atru.chr1.1915, Atru.chr10.1289, Atru.chr12.1411, Atru.chr2.2466, Atru.chr13.1189, Atru.chr4.1487, Atru.chr4.1434, Atru.chr3.683, Atru.chr10.2150, Atru.chr9.2054, Atru.chr5.1251, Atru.chr2.1501, Atru.chr1.1570, Atru.chr11.1540, Atru.chr7.910, Atru.chr2.870, Atru.chr6.3025, Atru.chr3.1405, Atru.chr12.948, Atru.chr5.779, Atru.chr4.2860, Atru.chr8.512,
Atru.chr3.1923, Atru.chr6.1485, Atru.chr4.1010, Atru.chr12.1203, Atru.chr3.4153, Atru.chr2.1919, Atru.chr13.1163, Atru.chr3.993, Atru.chr4.3097, Atru.chr1.1400, Atru.chr8.2217, Atru.chr6.3031, Atru.chr11.782, Atru.chr3.2522, Atru.chr12.276, Atru.chr11.868, Atru.chr10.885, Atru.chr13.254, Atru.chr2.3065, Atru.chr3.296, Atru.chr3.3415, Atru.chr13.734, Atru.chr6.1533, Atru.chr7.2352, Atru.chr10.253,
Atru.chr7.1678, Atru.chr3.3342, Atru.chr3.1001_Atru.chr3.1002, Atru.chr3.3489, Atru.chr4.1520, Atru.chr5.980, Atru.chr10.1772, Atru.chr13.737, Atru.chr2.923, Atru.chr1.106, Atru.chr4.1706, Atru.chr6.3020, Atru.chr12.2012, Atru.chr13.1646, Atru.chr9.892, Atru.chr1.3805, Atru.chr4.928, Atru.chr3.369, Atru.chr5.185, Atru.chr10.1540, Atru.chr12.229, Atru.chr6.1788, Atru.chr2.1292, Atru.chr1.1005, Atru.chr5.3468,
Atru.chr13.736, Atru.chr11.2544, Atru.chr12.230, Atru.chr9.1032, Atru.chr8.2658, Atru.chr3.2791, Atru.chr11.1, Atru.chr10.194, Atru.chr1.130, Atru.chr3.107, Atru.chr10.878, Atru.ctg24.19, Atru.chr4.925, Atru.chr6.3218, Atru.chr1.1821, Atru.chr3.1753, Atru.chr1.3475, Atru.chr3.635, Atru.chr6.1168, Atru.chr4.2602, Atru.chr12.1584, Atru.chr11.2210, Atru.chr3.685, Atru.chr13.1160, Atru.chr2.2970,
Atru.chr9.2027, Atru.chr13.735, Atru.chr1.1911, Atru.chr3.244, Atru.chr7.1864, Atru.chr2.3006, Atru.chr5.3186, Atru.chr8.531, Atru.chr6.3217, Atru.chr11.158, Atru.chr6.2852, Atru.chr10.2114, Atru.chr2.878, Atru.chr10.1097, Atru.chr4.1539, Atru.chr2.927, Atru.chr2.3005, Atru.chr5.3223, Atru.chr12.1540, Atru.chr2.1491, Atru.chr5.3041, Atru.chr12.231, Atru.chr3.687, Atru.chr1.2082, Atru.chr10.1939,
Atru.chr4.816, Atru.chr3.903, Atru.chr11.1038, Atru.chr8.1825, Atru.chr11.910, Atru.chr9.1841, Atru.chr3.1708, Atru.chr5.783, Atru.chr11.316, Atru.chr2.1310, Atru.chr6.2978, Atru.chr3.1083, Atru.chr4.1145, Atru.chr3.519, Atru.chr4.251, Atru.chr13.1403, Atru.chr13.720, Atru.chr5.3591, Atru.chr7.683, Atru.chr3.854, Atru.chr11.1958, Atru.chr1.2926, Atru.chr12.2089, Atru.chr2.773, Atru.chr13.1161,
Atru.chr6.2853, Atru.chr2.3332, Atru.chr13.767, Atru.chr6.3502, Atru.chr6.2734, Atru.chr3.3554, Atru.chr5.3464, Atru.chr5.294, Atru.chr12.227, Atru.chr6.641, Atru.chr1.2834, Atru.chr3.3757, Atru.chr5.636, Atru.chr9.2438, Atru.chr2.1601, Atru.chr3.357, Atru.chr3.1369, Atru.chr13.1730, Atru.chr2.2244, Atru.chr2.1291, Atru.chr5.1491, Atru.chr3.1396, Atru.chr2.2215, Atru.chr13.1069, Atru.chr6.2361,
Atru.chr2.1379, Atru.chr3.641, Atru.chr7.262, Atru.chr13.1756, Atru.chr12.1575, Atru.chr7.1781, Atru.chr13.433, Atru.chr7.1084, Atru.chr3.645, Atru.chr5.2724, Atru.chr11.1999, Atru.chr11.1411, Atru.chr4.1543, Atru.chr10.221, Atru.chr6.1838, Atru.chr5.3075, Atru.chr6.3026, Atru.chr9.1382, Atru.chr3.2786, Atru.chr6.3021, Atru.chr3.1224, Atru.chr9.1301, Atru.chr9.2335, Atru.chr10.1449, Atru.chr9.1660,
Atru.chr11.747, Atru.chr13.698, Atru.chr1.4183, Atru.chr6.1323, Atru.chr4.1227, Atru.chr5.784_Atru.chr5.785, Atru.chr6.1623, Atru.chr6.1584, Atru.chr3.643, Atru.chr12.1662, Atru.chr3.1393, Atru.chr9.1218, Atru.chr5.637, Atru.chr2.1916, Atru.chr6.3030, Atru.chr1.2833, Atru.chr12.662, Atru.chr8.1830, Atru.chr10.1594, Atru.chr9.2217, Atru.chr13.1971, Atru.chr7.1290, Atru.chr10.1948, Atru.chr2.174, Atru.chr2.708,
Atru.chr12.1075, Atru.chr4.255, Atru.chr6.1070, Atru.chr2.711, Atru.chr12.1076, Atru.chr12.2370, Atru.chr11.1013, Atru.chr1.3481, Atru.chr11.2493, Atru.chr8.1801, Atru.chr6.1053, Atru.chr5.876, Atru.chr3.983, Atru.chr2.2019, Atru.chr13.1068, Atru.chr2.1253, Atru.chr2.3460, Atru.chr12.1403, Atru.chr4.749, Atru.chr11.438, Atru.chr9.1379_Atru.chr9.1380, Atru.chr12.167, Atru.chr3.4103, Atru.chr11.54, Atru.chr6.3032,
Atru.chr9.964, Atru.chr6.2854, Atru.chr11.884, Atru.chr12.607, Atru.chr10.2127, Atru.chr6.2694, Atru.chr5.3074, Atru.chr2.2386, Atru.chr6.3028, Atru.chr2.1073, Atru.chr2.2421, Atru.chr3.1394, Atru.chr8.1668, Atru.chr6.3109, Atru.chr2.2442, Atru.chr6.1507, Atru.chr1.4045, Atru.chr1.3555, Atru.chr12.215, Atru.chr6.73, Atru.chr9.864, Atru.chr11.2295, Atru.chr2.3518, Atru.chr9.1697, Atru.chr11.637,
Atru.chr11.315, Atru.chr12.1385, Atru.chr7.540, Atru.chr1.3566, Atru.chr4.1544, Atru.chr2.3523, Atru.chr9.1033, Atru.chr4.1445, Atru.chr9.2053, Atru.chr12.1294, Atru.chr5.3480, Atru.chr1.3794, Atru.chr2.802, Atru.chr12.1241, Atru.chr9.2537, Atru.chr13.699, Atru.chr8.1800, Atru.chr3.295, Atru.chr4.1436, Atru.chr3.2460, Atru.chr6.50, Atru.chr2.2241, Atru.chr3.808, Atru.chr1.3804, Atru.chr9.1213,
Atru.chr1.143, Atru.chr6.3024, Atru.chr3.1370, Atru.chr3.2379, Atru.chr8.2593, Atru.chr1.2736, Atru.chr10.1871, Atru.chr1.1370, Atru.chr10.533, Atru.chr11.1812, Atru.chr6.2126, Atru.chr2.2238, Atru.chr6.1572, Atru.chr13.803, Atru.chr12.645, Atru.chr1.1788, Atru.chr7.706, Atru.chr11.2678, Atru.chr3.3147, Atru.chr9.1838, Atru.chr6.2851, Atru.chr6.387, Atru.chr4.1546, Atru.chr5.2904, Atru.chr12.672,
Atru.chr5.2526, Atru.chr2.3738, Atru.chr4.2330, Atru.chr3.1783, Atru.chr7.641, Atru.chr8.1873, Atru.chr6.640, Atru.chr1.898, Atru.chr9.1578_Atru.chr9.1579, Atru.chr7.1415, Atru.chr3.991, Atru.chr3.639, Atru.chr11.1811, Atru.chr7.687_Atru.chr7.697, Atru.chr8.973, Atru.chr9.963, Atru.chr10.537, Atru.chr2.1566, Atru.chr5.2520, Atru.chr3.253, Atru.chr8.911, Atru.chr9.2440_Atru.chr9.2441, Atru.chr3.4136, Atru.chr10.250, Atru.chr5.638,
Atru.chr9.2060, Atru.chr4.926, Atru.chr10.1881, Atru.chr7.705, Atru.chr2.2467, Atru.chr2.3147, Atru.chr1.1399, Atru.chr3.2528, Atru.chr9.1792, Atru.chr11.2005, Atru.chr3.1232, Atru.chr7.1865, Atru.chr12.981, Atru.chr10.2195, Atru.chr11.636, Atru.chr12.1094, Atru.chr4.1975, Atru.chr1.1909, Atru.chr5.2224, Atru.chr13.1147, Atru.chr3.691, Atru.chr4.1486, Atru.chr1.3051, Atru.chr5.2629, Atru.chr10.1044,
Atru.chr6.1839, Atru.chr4.1144, Atru.chr8.1006, Atru.chr11.805, Atru.chr5.3009, Atru.chr9.461, Atru.chr2.1600, Atru.chr6.1659, Atru.chr9.2415, Atru.chr1.1024, Atru.chr2.2983, Atru.chr3.4205, Atru.chr8.1007, Atru.chr3.1967, Atru.chr10.488, Atru.chr3.986, Atru.chr6.2849, Atru.chr4.815, Atru.chr2.3515, Atru.chr6.1487, Atru.chr3.3360, Atru.chr9.1509, Atru.chr3.636, Atru.chr5.2466, Atru.chr2.2554,
Atru.chr4.1392, Atru.chr2.1297, Atru.chr7.1556, Atru.chr1.539, Atru.chr8.1824, Atru.chr13.765, Atru.chr3.3484, Atru.chr3.1409, Atru.chr1.3141, Atru.chr4.1009, Atru.chr12.1240, Atru.chr5.781_Atru.chr5.782, Atru.chr3.637, Atru.chr2.3517, Atru.chr1.2390, Atru.chr12.37, Atru.chr10.2182, Atru.chr2.2449, Atru.chr9.1232, Atru.chr6.1765, Atru.chr13.1152, Atru.chr3.4085, Atru.chr3.2380, Atru.chr8.2219, Atru.chr11.2392,
Atru.chr5.635, Atru.chr1.3492, Atru.chr11.34, Atru.chr4.2603, Atru.chr11.159, Atru.chr8.2469, Atru.chr9.2372, Atru.chr10.2181, Atru.chr2.2436, Atru.chr1.2901, Atru.chr1.318, Atru.chr10.1566, Atru.ctg24.18, Atru.chr3.689, Atru.chr11.879, Atru.chr1.4139, Atru.chr3.2461, Atru.chr12.273, Atru.chr13.856

Enzyme classification > EC_3 hydrolases (224):
Atru.chr1.1108, Atru.chr1.1109, Atru.chr1.1174, Atru.chr1.1176, Atru.chr1.1177, Atru.chr1.1178, Atru.chr1.1180, Atru.chr1.1184, Atru.chr1.1230, Atru.chr1.1337, Atru.chr1.2179, Atru.chr1.2976, Atru.chr1.3016, Atru.chr1.3055, Atru.chr1.3629, Atru.chr1.3633, Atru.chr1.3732, Atru.chr1.3774, Atru.chr1.596, Atru.chr1.858_Atru.chr1.859, Atru.chr1.947, Atru.chr10.12, Atru.chr10.1219, Atru.chr10.1224, Atru.chr10.1614,
Atru.chr10.1629, Atru.chr10.1654, Atru.chr10.1694, Atru.chr10.1981, Atru.chr10.1982, Atru.chr10.1990, Atru.chr10.2114, Atru.chr10.2116, Atru.chr10.306, Atru.chr10.495, Atru.chr10.561, Atru.chr10.862, Atru.chr10.878, Atru.chr10.885, Atru.chr11.117, Atru.chr11.1658, Atru.chr11.2044, Atru.chr11.2053, Atru.chr11.2055, Atru.chr11.2080, Atru.chr11.24, Atru.chr11.25, Atru.chr11.263, Atru.chr11.2679, Atru.chr11.2680,
Atru.chr11.2681, Atru.chr11.2682, Atru.chr11.2683, Atru.chr11.2684, Atru.chr11.28, Atru.chr11.29, Atru.chr11.45, Atru.chr12.1158, Atru.chr12.1159, Atru.chr12.1385, Atru.chr12.1841, Atru.chr12.2261, Atru.chr12.2437, Atru.chr12.254, Atru.chr12.451, Atru.chr12.473, Atru.chr12.818, Atru.chr13.1419, Atru.chr13.186, Atru.chr13.211, Atru.chr13.2113, Atru.chr13.212, Atru.chr13.372, Atru.chr13.373, Atru.chr13.374,
Atru.chr13.72, Atru.chr13.96, Atru.chr13.97, Atru.chr2.1197, Atru.chr2.1258, Atru.chr2.126, Atru.chr2.1319, Atru.chr2.1338, Atru.chr2.1403, Atru.chr2.1457, Atru.chr2.2438, Atru.chr2.2442, Atru.chr2.2757, Atru.chr2.3113, Atru.chr2.3132, Atru.chr2.3513, Atru.chr2.3700_Atru.chr2.3701, Atru.chr2.397, Atru.chr2.402, Atru.chr2.535, Atru.chr3.1374, Atru.chr3.1375, Atru.chr3.1388, Atru.chr3.152, Atru.chr3.1572,
Atru.chr3.1591, Atru.chr3.181, Atru.chr3.1869, Atru.chr3.1870, Atru.chr3.1880, Atru.chr3.1883, Atru.chr3.1894, Atru.chr3.1918, Atru.chr3.2480, Atru.chr3.263, Atru.chr3.2638, Atru.chr3.2919, Atru.chr3.3031, Atru.chr3.3035, Atru.chr3.3037, Atru.chr3.3239, Atru.chr3.3407, Atru.chr3.3415, Atru.chr3.3416, Atru.chr3.3417, Atru.chr3.3539, Atru.chr3.3588, Atru.chr3.3910, Atru.chr3.4070, Atru.chr3.4071,
Atru.chr3.4130, Atru.chr3.525, Atru.chr3.529, Atru.chr3.638, Atru.chr3.684, Atru.chr3.827, Atru.chr3.837, Atru.chr3.838, Atru.chr3.856, Atru.chr3.917, Atru.chr4.1300, Atru.chr4.1548, Atru.chr4.1723, Atru.chr4.1742, Atru.chr4.1794, Atru.chr4.2021, Atru.chr4.2675, Atru.chr4.2680, Atru.chr4.2681, Atru.chr4.2683, Atru.chr4.2911, Atru.chr4.2912, Atru.chr4.2926, Atru.chr4.2927, Atru.chr4.2928,
Atru.chr4.3072, Atru.chr4.3181, Atru.chr4.457, Atru.chr4.906, Atru.chr5.1083, Atru.chr5.1102, Atru.chr5.1155, Atru.chr5.153, Atru.chr5.2676, Atru.chr5.3007, Atru.chr5.3051, Atru.chr5.331, Atru.chr5.3310, Atru.chr5.3431, Atru.chr5.3572, Atru.chr5.3575, Atru.chr5.445, Atru.chr5.453, Atru.chr5.541_Atru.chr5.542, Atru.chr5.860, Atru.chr5.919, Atru.chr6.1216, Atru.chr6.1278, Atru.chr6.1280, Atru.chr6.1456,
Atru.chr6.1509, Atru.chr6.1909, Atru.chr6.2326, Atru.chr6.2691, Atru.chr6.2692, Atru.chr6.2839, Atru.chr6.3254, Atru.chr6.559, Atru.chr6.560, Atru.chr6.563, Atru.chr6.746, Atru.chr7.1032, Atru.chr7.1124, Atru.chr7.1197, Atru.chr7.1299, Atru.chr7.1354, Atru.chr7.1483, Atru.chr7.1711, Atru.chr7.1737, Atru.chr7.1743, Atru.chr7.1744, Atru.chr7.1807, Atru.chr7.2082, Atru.chr7.2409, Atru.chr7.2520,
Atru.chr7.2663, Atru.chr7.2664, Atru.chr7.2711, Atru.chr7.56, Atru.chr8.1681, Atru.chr8.1809, Atru.chr8.2635, Atru.chr8.926, Atru.chr9.1041, Atru.chr9.1093, Atru.chr9.1094, Atru.chr9.1254, Atru.chr9.1255, Atru.chr9.1621, Atru.chr9.1626, Atru.chr9.1767, Atru.chr9.1951, Atru.chr9.2012, Atru.chr9.2133, Atru.chr9.2364, Atru.chr9.2520, Atru.chr9.2595, Atru.ctg752_3.91, Atru.ctg794.8

Enzyme classification > EC_4 lyases (37):
- Atru.chr2.3318
- Atru.chr11.1451
- Atru.chr10.174
- Atru.chr2.3609
- Atru.chr3.3195
- Atru.chr8.2493
- Atru.chr12.1445
- Atru.chr12.576
- Atru.chr1.618
- Atru.chr7.1722
- Atru.chr7.1723
- Atru.chr2.1238
- Atru.chr3.3070
- Atru.chr5.574
- Atru.chr8.1645
- Atru.chr10.2162
- Atru.chr10.351
- Atru.chr10.2060
- Atru.chr9.672
- Atru.chr11.2671
- Atru.chr10.2160
- Atru.chr9.2310
- Atru.chr5.558
- Atru.chr1.1501
- Atru.chr10.1370
- Atru.chr2.3772
- Atru.chr11.1481
- Atru.chr9.1592
- Atru.chr2.3108
- Atru.chr9.675
- Atru.chr9.1477
- Atru.chr4.1959
- Atru.chr6.3110
- Atru.chr4.1253
- Atru.chr1.638
- Atru.chr10.2064
- Atru.chr9.2119

Enzyme classification > EC_5 isomerases (12):
Atru.chr1.189, Atru.chr11.1828, Atru.chr12.1098, Atru.chr13.492, Atru.chr3.1642, Atru.chr4.3009, Atru.chr5.3256, Atru.chr5.976, Atru.chr7.254, Atru.chr7.741, Atru.chr7.9, Atru.chr8.38

Enzyme classification > EC_6 ligases (9):
- Atru.chr6.460
- Atru.chr7.1478
- Atru.chr5.947
- Atru.chr12.1717
- Atru.chr11.140
- Atru.chr2.400
- Atru.chr5.2906
- Atru.chr9.2000
- Atru.chr2.400_Atru.chr2.401

Identifier: 50
Child terms with annotated genes: Enzyme classification > EC_1 oxidoreductases (421); Enzyme classification > EC_2 transferases (494); Enzyme classification > EC_3 hydrolases (224); Enzyme classification > EC_4 lyases (37); Enzyme classification > EC_5 isomerases (12); Enzyme classification > EC_6 ligases (9)
